# Arginine biosynthesis - Cellulomonas shaoxiangyii
KEGG pathway celz00220
Organism: Cellulomonas shaoxiangyii (Prokaryotes > Bacteria > Actinomycetota > Cellulomonas)
Derived from the reference map by orthology, which does not show that the pathway is active here.
Class: Metabolism > Amino acid metabolism

## Ornithine-ammonia cycle (module M00978, complete in this genome)
1) Ammonia => L-Glutamine. ATP + L-Glutamate + Ammonia <=> ADP + Orthophosphate + L-Glutamine (R00253, EC 6.3.1.2). Catalysed by glutamine synthetase: E5225_07170, glnA (E5225_07190).
2) L-Glutamine => Carbamoyl phosphate. 2 ATP + L-Glutamine + HCO3- + H2O <=> 2 ADP + Orthophosphate + L-Glutamate + Carbamoyl phosphate (R00575, EC 6.3.5.5). Catalysed by carbamoyl-phosphate synthase large subunit: carB (E5225_08680), E5225_11770; carbamoyl-phosphate synthase small subunit: carA (E5225_08685).
3) Carbamoyl phosphate => L-Citrulline. Carbamoyl phosphate + L-Ornithine <=> Orthophosphate + L-Citrulline (R01398, EC 2.1.3.3). Catalysed by ornithine carbamoyltransferase: argF (E5225_10030).
4) L-Citrulline => N-(L-Arginino)succinate. ATP + L-Citrulline + L-Aspartate <=> AMP + Diphosphate + N-(L-Arginino)succinate (R01954, EC 6.3.4.5). Catalysed by argininosuccinate synthase: E5225_10020.
5) N-(L-Arginino)succinate => L-Arginine. N-(L-Arginino)succinate <=> Fumarate + L-Arginine (R01086, EC 4.3.2.1). Catalysed by argininosuccinate lyase: argH (E5225_10015).
6) L-Arginine => CO2 + Ammonia. L-Arginine + 2 H2O <=> L-Ornithine + CO2 + 2 Ammonia (R13308, EC 3.5.3.27). Catalysed by arginine dihydrolase: E5225_14130.

## Ornithine biosynthesis, glutamate => ornithine (module M00028, complete in this genome)
1) L-Glutamate => N-Acetyl-L-glutamate. Acetyl-CoA + L-Glutamate <=> CoA + N-Acetyl-L-glutamate (R00259, EC 2.3.1.1). Catalysed by amino-acid N-acetyltransferase: E5225_14995; glutamate N-acetyltransferase / amino-acid N-acetyltransferase: argJ (E5225_03435), argJ (E5225_10045); N-acetylglutamate synthase: E5225_12325.
2) N-Acetyl-L-glutamate => N-Acetyl-L-glutamate 5-phosphate. ATP + N-Acetyl-L-glutamate <=> ADP + N-Acetyl-L-glutamate 5-phosphate (R02649, EC 2.7.2.8). Catalysed by acetylglutamate kinase: argB (E5225_10040).
3) N-Acetyl-L-glutamate 5-phosphate => N-Acetyl-L-glutamate 5-semialdehyde. N-Acetyl-L-glutamate 5-semialdehyde + Orthophosphate + NADP+ <=> N-Acetyl-L-glutamate 5-phosphate + NADPH + H+ (R03443, EC 1.2.1.38). Catalysed by N-acetyl-gamma-glutamyl-phosphate reductase: E5225_10050.
4) N-Acetyl-L-glutamate 5-semialdehyde => N-Acetylornithine. N-Acetylornithine + 2-Oxoglutarate <=> N-Acetyl-L-glutamate 5-semialdehyde + L-Glutamate (R02283, EC 2.6.1.11). Catalysed by acetylornithine/N-succinyldiaminopimelate aminotransferase: E5225_10035.
5) N-Acetylornithine <=> L-Ornithine. N-Acetylornithine + L-Glutamate <=> L-Ornithine + N-Acetyl-L-glutamate (R02282, EC 2.3.1.35). Catalysed by glutamate N-acetyltransferase / amino-acid N-acetyltransferase: argJ.

## Further reactions
L-Glutamate <=> Ammonia. L-Glutamate + NAD+ + H2O <=> 2-Oxoglutarate + Ammonia + NADH + H+ (R00243, EC 1.4.1.3). Catalysed by glutamate dehydrogenase (NAD(P)+): E5225_05615.
L-Glutamate <=> Ammonia. L-Glutamate + NADP+ + H2O <=> 2-Oxoglutarate + Ammonia + NADPH + H+ (R00248, EC 1.4.1.3, 1.4.1.4). Catalysed by glutamate dehydrogenase (NAD(P)+): E5225_05615; glutamate dehydrogenase (NADP+): E5225_08290.
L-Glutamine => Ammonia. L-Glutamine + H2O <=> L-Glutamate + Ammonia (R00256, EC 3.5.1.2, 6.3.5.5). Catalysed by carbamoyl-phosphate synthase large subunit: carB, E5225_11770; carbamoyl-phosphate synthase small subunit: carA; phosphoribosylformylglycinamidine synthase subunit PurQ / glutaminase: purQ (E5225_02675).
Urea <=> Urea-1-carboxylate. ATP + Urea + HCO3- <=> ADP + Orthophosphate + Urea-1-carboxylate (R00774, EC 6.3.4.6). Catalysed by urea/guanidine carboxylase: uca (E5225_11800).
Urea-1-carboxylate => CO2. Urea-1-carboxylate + H2O <=> 2 CO2 + 2 Ammonia (R00005, EC 3.5.1.54). Catalysed by allophanate hydrolase: E5225_14380.
Urea => Ammonia + HCO3-. Urea + 2 H2O <=> HCO3- + 2 Ammonia (R13420, EC 3.5.1.5). Catalysed by urease subunit alpha: E5225_03415, ureC (E5225_09535); urease subunit beta: E5225_09540; urease subunit gamma: E5225_03410, E5225_09550.
2-Oxoglutarate => L-Glutamate. L-Alanine + 2-Oxoglutarate <=> Pyruvate + L-Glutamate (R00258, EC 2.6.1.2). Catalysed by alanine-synthesizing transaminase: E5225_14420.
2-Oxoglutarate => L-Glutamate. L-Aspartate + 2-Oxoglutarate <=> Oxaloacetate + L-Glutamate (R00355, EC 2.6.1.1). Catalysed by aspartate aminotransferase: E5225_04275.

## Modules complete in this genome
Ornithine biosynthesis, glutamate => ornithine (M00028)
Arginine biosynthesis, ornithine => arginine (M00844)
Ornithine-ammonia cycle (M00978)
